Fatty acid biosynthesis in Streptomyces lavendulae subsp. lavendulae

Class: Lipid metabolism. Proteins placed by automatic annotation (unreviewed entries).

Member: beta-ketoacyl-[acyl-carrier-protein] synthase III (EC 2.3.1.180). Genes: fabH1 (SLAV_07790, A0A2K8PAF6), fabH3 (SLAV_25325, A0A2K8PJF7)
  malonyl-[ACP] + acetyl-CoA + H(+) = 3-oxobutanoyl-[ACP] + CO2 + CoA [RHEA:12080]
Member: 3-oxoacyl-[acyl-carrier-protein] reductase (EC 1.1.1.100). Genes: fabG7 (SLAV_10420, A0A2K8PB33), fabG14 (SLAV_28335, A0A2K8PL40)
  a (3R)-hydroxyacyl-[ACP] + NADP(+) = a 3-oxoacyl-[ACP] + NADPH + H(+) [RHEA:17397]
Member: beta-ketoacyl-[acyl-carrier-protein] synthase I (EC 2.3.1.41); beta-ketoacyl-[acyl-carrier-protein] synthase II (EC 2.3.1.179). Genes: fabF3 (SLAV_25315, A0A2K8PJG6)
  a fatty acyl-[ACP] + malonyl-[ACP] + H(+) = a 3-oxoacyl-[ACP] + holo-[ACP] + CO2 [RHEA:22836]
  (9Z)-hexadecenoyl-[ACP] + malonyl-[ACP] + H(+) = 3-oxo-(11Z)-octadecenoyl-[ACP] + holo-[ACP] + CO2 [RHEA:55040]
Other members. Genes: acpM (SLAV_25320, A0A2K8PK69)
